A KEGG organism pathway
Organism: Spirosoma endbachense (Prokaryotes > Bacteria > Bacteroidota > Spirosoma)
Projected from a reference pathway through KEGG orthologs, so not all of it need apply to this organism.

Reactions:
* 3-[(3aS,4S,5R,7aS)-5-Hydroxy-7a-methyl-1-oxooctahydro-1H-inden-4-yl]-3-oxopropanoyl-CoA => Acetyl-CoA + (3aS,4S,5R,7aS)-5-Hydroxy-7a-methyl-1-oxooctahydro-1H-indene-4-carboxyl-CoA. 3-[(3aS,4S,5R,7aS)-5-Hydroxy-7a-methyl-1-oxooctahydro-1H-inden-4-yl]-3-oxopropanoyl-CoA + CoA <=> (3aS,4S,5R,7aS)-5-Hydroxy-7a-methyl-1-oxooctahydro-1H-indene-4-carboxyl-CoA + Acetyl-CoA (R13479, EC 2.3.1.16). Catalysed by acetyl-CoA acyltransferase: GJR95_27105.
* 9-Carboxy-6-methyl-3,7-dioxononanoyl-CoA => Acetyl-CoA + 7-Carboxy-4-methyl-5-oxoheptanoyl-CoA. 9-Carboxy-6-methyl-3,7-dioxononanoyl-CoA + CoA <=> 7-Carboxy-4-methyl-5-oxoheptanoyl-CoA + Acetyl-CoA (R13483, EC 2.3.1.16). Catalysed by acetyl-CoA acyltransferase: GJR95_27105.
* 3,24-Dioxocholest-4-en-26-oyl-CoA => Propanoyl-CoA + 3-Oxochol-4-en-24-oyl-CoA. 3,24-Dioxocholest-4-en-26-oyl-CoA + CoA <=> 3-Oxochol-4-en-24-oyl-CoA + Propanoyl-CoA (R13467, EC 2.3.1.16). Catalysed by acetyl-CoA acyltransferase: GJR95_27105.
* 3,22-Dioxochol-4-en-24-oyl-CoA => Acetyl-CoA + 3-Oxopregnene-20-carboxyl-CoA. 3,22-Dioxochol-4-en-24-oyl-CoA + CoA <=> 3-Oxopregnene-20-carboxyl-CoA + Acetyl-CoA (R13471, EC 2.3.1.16). Catalysed by acetyl-CoA acyltransferase: GJR95_27105.

Name of this pathway: Steroid degradation - Spirosoma endbachense
KEGG pathway senf00984
Class: Metabolism > Xenobiotics biodegradation and metabolism
